VxPx cargo-targeting to cilium

Organism: Schizosaccharomyces pombe
Source: Reactome R-SPO-5620916; GO: cilium assembly (GO:0060271)

Inferred computationally, by protein orthology, from the curated human pathway; names of forms and residue numbers follow that pathway's proteins.

Parent pathway: Cargo trafficking to the periciliary membrane

PMID: 23567335, 16782012, 16537653, 21775626, 19153612, 23945166

Steps:

Step 1. GBF1 stimulates nucleotide exchange on ARF4
Equation: ARF4:GDP + GTP → ARF4:GTP + GDP
Location: cytosol
Catalysed by: GBF1 (SPBC211.03c)(1-1859) [Golgi membrane], guanyl-nucleotide exchange factor activity
Where:
  ARF4:GDP = complex of ARF4 (arf1), GDP
  ARF4 (arf1): with N-myristoylglycine at 2
  ARF4:GTP = complex of ARF4 (arf1), GTP
PMID: 23567335, 17956946, 22389062

Genes (2): SPBC211.03c, arf1